XMP biosynthesis via de novo pathway in Hymenobacter metallicola

Class: Purine metabolism. Proteins placed by automatic annotation (unreviewed entries).

Sub-pathway: XMP from IMP
Step 1 of 1: IMP dehydrogenase (EC 1.1.1.205). Genes: guaB (E5K02_11645, A0A4Z0QDH7)
  IMP + NAD(+) + H2O = XMP + NADH + H(+) [RHEA:11708]
